Regulon: F511_14212 targets
Species: Dorcoceras hygrometricum
Database: PlantRegMap
Method: promoter motif matches that lie in conserved elements or pass the FunTFBS conservation filter

Targets with a functional binding site (FunTFBS) (629):
F511_38694, F511_10957, F511_04571, F511_06141, F511_29170, F511_21885, F511_38844, F511_05708, F511_06824, F511_08605, F511_15235, F511_12726, F511_25081, F511_10250, F511_14703, F511_40315, F511_29191, F511_18685, F511_20831, F511_14312, F511_29751, F511_39348, F511_40063, F511_04226, F511_15042,
F511_19295, F511_09140, F511_31104, F511_34195, F511_34612, F511_12303, F511_16573, F511_24574, F511_25836, F511_06794, F511_17423, F511_13675, F511_19370, F511_40724, F511_38808, F511_27127, F511_14641, F511_11856, F511_41191, F511_10131, F511_18471, F511_13678, F511_20928, F511_31351, F511_12761,
F511_03258, F511_33546, F511_38992, F511_10427, F511_02949, F511_15967, F511_30595, F511_08752, F511_09578, F511_17064, F511_14365, F511_36436, F511_22545, F511_03077, F511_04406, F511_14607, F511_29523, F511_19202, F511_02750, F511_05707, F511_38210, F511_10561, F511_24063, F511_15262, F511_02814,
F511_42685, F511_27011, F511_18246, F511_12327, F511_07465, F511_06789, F511_05234, F511_22734, F511_42445, F511_08470, F511_01549, F511_19155, F511_00082, F511_13571, F511_39924, F511_39341, F511_33364, F511_33427, F511_22699, F511_10533, F511_28171, F511_02285, F511_27594, F511_02586, F511_02701,
F511_34073, F511_35298, F511_08876, F511_06620, F511_03532, F511_18740, F511_11951, F511_05191, F511_19154, F511_31763, F511_30673, F511_37785, F511_41823, F511_26249, F511_01539, F511_03081, F511_07649, F511_15966, F511_39993, F511_03154, F511_32156, F511_24121, F511_30487, F511_17989, F511_08418,
F511_13488, F511_40388, F511_17579, F511_00381, F511_16779, F511_10239, F511_39417, F511_31268, F511_01404, F511_27644, F511_27646, F511_34583, F511_11945, F511_35197, F511_20041, F511_26661, F511_10313, F511_03689, F511_03775, F511_05238, F511_39198, F511_29365, F511_16291, F511_09300, F511_34327,
F511_29423, F511_05445, F511_20621, F511_03120, F511_28749, F511_11842, F511_30263, F511_08599, F511_05737, F511_05407, F511_18437, F511_11692, F511_32392, F511_06424, F511_03119, F511_20022, F511_29611, F511_01639, F511_00788, F511_15479, F511_11383, F511_17109, F511_12987, F511_35768, F511_37038,
F511_29414, F511_26601, F511_12253, F511_00278, F511_30791, F511_37112, F511_14211, F511_39481, F511_08340, F511_03417, F511_20968, F511_39344, F511_13214, F511_02079, F511_27434, F511_17277, F511_21228, F511_37158, F511_33412, F511_30929, F511_15063, F511_26137, F511_36492, F511_00752, F511_14527,
F511_39949, F511_36197, F511_01273, F511_26407, F511_10593, F511_31062, F511_30177, F511_13797, F511_20564, F511_01164, F511_31320, F511_14791, F511_12186, F511_30574, F511_11535, F511_17139, F511_23292, F511_17487, F511_42723, F511_42050, F511_06732, F511_19235, F511_01066, F511_31967, F511_16083,
F511_02677, F511_11489, F511_28471, F511_10645, F511_12989, F511_00021, F511_30023, F511_38083, F511_42747, F511_00464, F511_39569, F511_26663, F511_25568, F511_24607, F511_10007, F511_38492, F511_28976, F511_05569, F511_25502, F511_00486, F511_12105, F511_18197, F511_07042, F511_27391, F511_11567,
F511_12089, F511_34770, F511_39657, F511_28806, F511_03079, F511_28697, F511_39351, F511_35788, F511_04513, F511_14369, F511_02074, F511_38425, F511_30766, F511_33617, F511_14649, F511_04296, F511_15891, F511_15839, F511_18270, F511_19907, F511_22853, F511_02991, F511_13227, F511_25378, F511_39937,
F511_11367, F511_02815, F511_27843, F511_19073, F511_37944, F511_20565, F511_17135, F511_12182, F511_10674, F511_24796, F511_13232, F511_28962, F511_06741, F511_11806, F511_25935, F511_05046, F511_14918, F511_36980, F511_02906, F511_27492, F511_06338, F511_19050, F511_16785, F511_30809, F511_26351,
F511_09976, F511_12503, F511_06832, F511_28956, F511_39333, F511_02550, F511_19141, F511_03032, F511_28939, F511_34094, F511_23204, F511_13205, F511_20011, F511_03095, F511_10129, F511_06525, F511_32056, F511_05966, F511_09233, F511_14938, F511_18550, F511_41512, F511_00304, F511_00901, F511_34179,
F511_29716, F511_42092, F511_06123, F511_07409, F511_21909, F511_04333, F511_13192, F511_29606, F511_05353, F511_11970, F511_01974, F511_29967, F511_15300, F511_00840, F511_02566, F511_29110, F511_34699, F511_29963, F511_25128, F511_36341, F511_31631, F511_27364, F511_21926, F511_37355, F511_40032,
F511_39056, F511_01655, F511_11167, F511_30518, F511_13149, F511_26427, F511_34134, F511_26325, F511_38496, F511_22717, F511_25952, F511_09595, F511_03025, F511_15308, F511_37636, F511_26768, F511_32063, F511_05241, F511_34647, F511_09619, F511_30726, F511_04747, F511_34710, F511_39678, F511_08172,
F511_12734, F511_23899, F511_15466, F511_02735, F511_06119, F511_06153, F511_28273, F511_23367, F511_13871, F511_00362, F511_11999, F511_03033, F511_21561, F511_11633, F511_13567, F511_20398, F511_02513, F511_07170, F511_26179, F511_37346, F511_30732, F511_02665, F511_20999, F511_24818, F511_39335,
F511_07740, F511_40360, F511_35686, F511_40239, F511_21880, F511_24346, F511_13212, F511_32768, F511_15382, F511_37099, F511_36582, F511_26597, F511_31284, F511_41091, F511_28584, F511_16543, F511_09855, F511_28148, F511_18381, F511_42176, F511_40574, F511_41774, F511_33533, F511_28651, F511_31410,
F511_22235, F511_36961, F511_15851, F511_15845, F511_19661, F511_19270, F511_11693, F511_27675, F511_01276, F511_34384, F511_39987, F511_22673, F511_27471, F511_32679, F511_30930, F511_19396, F511_28039, F511_07675, F511_28348, F511_27884, F511_14030, F511_38213, F511_09331, F511_17795, F511_42402,
F511_35620, F511_23057, F511_06849, F511_23373, F511_06209, F511_31754, F511_34075, F511_26272, F511_03891, F511_29530, F511_14379, F511_09772, F511_37373, F511_23239, F511_17621, F511_25019, F511_27921, F511_24638, F511_38179, F511_15474, F511_40715, F511_22527, F511_38015, F511_32455, F511_35725,
F511_00829, F511_01881, F511_22054, F511_17439, F511_23418, F511_15914, F511_35327, F511_20363, F511_36756, F511_21005, F511_21988, F511_34739, F511_10013, F511_38018, F511_39122, F511_02259, F511_00874, F511_02151, F511_08008, F511_41874, F511_37501, F511_12501, F511_38331, F511_25298, F511_10191,
F511_22343, F511_34444, F511_12291, F511_03022, F511_40374, F511_10862, F511_04067, F511_01317, F511_21524, F511_25246, F511_00114, F511_03623, F511_18956, F511_03754, F511_18205, F511_12392, F511_20509, F511_19375, F511_33622, F511_42081, F511_31814, F511_02532, F511_01299, F511_21466, F511_03715,
F511_42185, F511_29545, F511_35044, F511_06790, F511_07677, F511_37383, F511_36805, F511_27630, F511_28091, F511_40822, F511_33080, F511_12952, F511_23963, F511_22838, F511_34832, F511_29498, F511_00843, F511_41360, F511_13629, F511_09787, F511_07077, F511_33437, F511_22944, F511_26758, F511_41264,
F511_35137, F511_02610, F511_36104, F511_42648, F511_06710, F511_01913, F511_30443, F511_27524, F511_18298, F511_38432, F511_42314, F511_26450, F511_15347, F511_26430, F511_08039, F511_14573, F511_33062, F511_35051, F511_21092, F511_02053, F511_33461, F511_05199, F511_11413, F511_10436, F511_25250,
F511_10232, F511_29398, F511_16248, F511_10831, F511_05810, F511_31870, F511_23213, F511_35552, F511_31540, F511_33464, F511_06234, F511_34172, F511_13105, F511_27338, F511_27026, F511_29164, F511_38591, F511_25945, F511_24988, F511_24524, F511_38305, F511_25797, F511_32117, F511_30608, F511_23047,
F511_07746, F511_21916, F511_39914, F511_01551, F511_14438, F511_10368, F511_16182, F511_17101, F511_06871, F511_15363, F511_28333, F511_32975, F511_17194, F511_42283, F511_01136, F511_21160, F511_20793, F511_24669, F511_10446, F511_12931, F511_16272, F511_28958, F511_04218, F511_17501, F511_37420,
F511_28548, F511_31192, F511_26525, F511_23808

Targets with a motif in a conserved element (1218):
F511_05233, F511_00222, F511_10488, F511_02308, F511_30736, F511_35787, F511_09633, F511_03658, F511_13264, F511_32543, F511_01866, F511_03521, F511_30146, F511_20103, F511_05694, F511_09085, F511_41601, F511_23640, F511_24095, F511_11998, F511_33660, F511_04286, F511_06175, F511_27717, F511_39688,
F511_28600, F511_08804, F511_41987, F511_29472, F511_05974, F511_01792, F511_14443, F511_23336, F511_33920, F511_32959, F511_01092, F511_31846, F511_16654, F511_26868, F511_24859, F511_03296, F511_24690, F511_24852, F511_18602, F511_10305, F511_40234, F511_25377, F511_03043, F511_02367, F511_19338,
F511_22175, F511_23636, F511_19229, F511_27545, F511_30083, F511_31544, F511_30216, F511_09811, F511_14459, F511_24735, F511_14063, F511_08113, F511_06184, F511_29681, F511_23174, F511_07696, F511_09357, F511_08914, F511_11694, F511_36027, F511_09195, F511_07348, F511_13348, F511_18918, F511_07596,
F511_14819, F511_11600, F511_01357, F511_03333, F511_15399, F511_20336, F511_11727, F511_33387, F511_12103, F511_39808, F511_38726, F511_31492, F511_35629, F511_13335, F511_06099, F511_14673, F511_35115, F511_37429, F511_29036, F511_25243, F511_15112, F511_35673, F511_01927, F511_31201, F511_27389,
F511_16436, F511_00454, F511_23161, F511_23713, F511_05973, F511_33958, F511_09943, F511_18152, F511_35110, F511_36911, F511_14833, F511_39029, F511_13447, F511_23664, F511_29710, F511_06785, F511_16796, F511_29285, F511_40034, F511_29429, F511_03337, F511_21106, F511_23143, F511_21571, F511_00565,
F511_00153, F511_23048, F511_08147, F511_31906, F511_31945, F511_02379, F511_29687, F511_21767, F511_34931, F511_09461, F511_26441, F511_03244, F511_37389, F511_00711, F511_34344, F511_36036, F511_24649, F511_36342, F511_35696, F511_04930, F511_29038, F511_17796, F511_28908, F511_35658, F511_21030,
F511_28415, F511_08209, F511_26658, F511_02296, F511_13233, F511_07775, F511_05157, F511_00244, F511_03053, F511_36650, F511_04871, F511_35383, F511_04029, F511_16441, F511_13217, F511_27760, F511_11631, F511_41528, F511_31711, F511_13642, F511_07071, F511_32973, F511_22922, F511_20177, F511_05074,
F511_18363, F511_35592, F511_18780, F511_03661, F511_28614, F511_26763, F511_18648, F511_18658, F511_37747, F511_06058, F511_41370, F511_27954, F511_02243, F511_06066, F511_21644, F511_20130, F511_04623, F511_00412, F511_34292, F511_16604, F511_20081, F511_36333, F511_13638, F511_09614, F511_09736,
F511_28862, F511_12199, F511_16357, F511_18207, F511_13727, F511_18880, F511_33222, F511_08420, F511_03828, F511_05882, F511_39866, F511_23060, F511_05744, F511_01583, F511_26218, F511_41400, F511_20609, F511_07968, F511_42136, F511_12976, F511_10673, F511_16020, F511_06273, F511_26290, F511_23046,
F511_20313, F511_08554, F511_36507, F511_22272, F511_23884, F511_38875, F511_08867, F511_13072, F511_04792, F511_29091, F511_25689, F511_12954, F511_09592, F511_30623, F511_09343, F511_34211, F511_38662, F511_01673, F511_12191, F511_13621, F511_07681, F511_36143, F511_04402, F511_27978, F511_07927,
F511_34841, F511_20425, F511_02643, F511_28819, F511_32184, F511_11114, F511_26091, F511_21539, F511_06670, F511_17682, F511_41629, F511_02597, F511_10055, F511_00677, F511_34645, F511_19567, F511_28696, F511_31721, F511_23043, F511_15312, F511_07345, F511_14047, F511_33113, F511_23718, F511_04661,
F511_28968, F511_17315, F511_16225, F511_37461, F511_38028, F511_32705, F511_12245, F511_02544, F511_17530, F511_01422, F511_33808, F511_37581, F511_07195, F511_38623, F511_27757, F511_07312, F511_10770, F511_36897, F511_00994, F511_10529, F511_21647, F511_12507, F511_41577, F511_01011, F511_06875,
F511_16325, F511_26099, F511_41571, F511_01432, F511_14130, F511_41026, F511_26177, F511_34804, F511_39306, F511_34324, F511_06545, F511_22413, F511_23540, F511_30389, F511_01472, F511_38103, F511_41324, F511_14170, F511_11794, F511_15697, F511_28365, F511_39759, F511_13273, F511_00255, F511_29385,
F511_08806, F511_05967, F511_28095, F511_23033, F511_21675, F511_40164, F511_01221, F511_39304, F511_26908, F511_12814, F511_39552, F511_22007, F511_24996, F511_38828, F511_03124, F511_42424, F511_10906, F511_39305, F511_03351, F511_09710, F511_12258, F511_24000, F511_22972, F511_14806, F511_02426,
F511_31564, F511_04001, F511_32185, F511_20839, F511_11111, F511_11369, F511_04064, F511_39210, F511_13666, F511_21836, F511_07528, F511_13082, F511_01445, F511_30908, F511_25105, F511_01232, F511_00376, F511_30086, F511_16656, F511_03054, F511_33801, F511_13254, F511_37602, F511_23668, F511_41361,
F511_42830, F511_00245, F511_28889, F511_21139, F511_24657, F511_37917, F511_09696, F511_06398, F511_21492, F511_08835, F511_22347, F511_12202, F511_07211, F511_30982, F511_09362, F511_25049, F511_36896, F511_14248, F511_02916, F511_38300, F511_05092, F511_27360, F511_31460, F511_01622, F511_20870,
F511_19366, F511_30057, F511_30357, F511_08334, F511_28308, F511_22597, F511_31709, F511_40231, F511_25936, F511_02778, F511_35397, F511_08523, F511_02085, F511_22314, F511_41738, F511_31947, F511_11242, F511_17872, F511_10473, F511_26535, F511_15980, F511_07475, F511_03347, F511_20875, F511_12043,
F511_21200, F511_09949, F511_19290, F511_13487, F511_32576, F511_14435, F511_01259, F511_04265, F511_21102, F511_01780, F511_06860, F511_09322, F511_35031, F511_36838, F511_00714, F511_07620, F511_35318, F511_05226, F511_23512, F511_07707, F511_20152, F511_27529, F511_10964, F511_25262, F511_40577,
F511_40365, F511_33035, F511_12376, F511_10706, F511_31723, F511_03567, F511_34763, F511_39551, F511_36495, F511_06158, F511_01944, F511_12233, F511_08201, F511_18060, F511_03633, F511_13194, F511_30064, F511_37572, F511_10799, F511_00355, F511_30243, F511_08292, F511_39119, F511_39963, F511_39854,
F511_00104, F511_11281, F511_29071, F511_31645, F511_34487, F511_22619, F511_09746, F511_18265, F511_11862, F511_31719, F511_40316, F511_41818, F511_08271, F511_09695, F511_05661, F511_17633, F511_01777, F511_37977, F511_16795, F511_37990, F511_32155, F511_17486, F511_31805, F511_13501, F511_04395,
F511_15985, F511_35531, F511_15558, F511_18156, F511_01258, F511_34402, F511_26625, F511_38587, F511_30451, F511_11701, F511_03416, F511_06761, F511_37417, F511_34880, F511_40871, F511_19353, F511_20184, F511_37349, F511_21103, F511_09287, F511_13238, F511_34749, F511_15688, F511_09694, F511_25989,
F511_10208, F511_01347, F511_01873, F511_18225, F511_06759, F511_28771, F511_25254, F511_19266, F511_15183, F511_10789, F511_41240, F511_32698, F511_17082, F511_20349, F511_32984, F511_36023, F511_37656, F511_12162, F511_08217, F511_32530, F511_35928, F511_03259, F511_23936, F511_40909, F511_38867,
F511_03673, F511_34076, F511_41330, F511_27071, F511_41500, F511_38680, F511_41982, F511_13799, F511_12358, F511_03091, F511_20910, F511_06698, F511_30563, F511_10357, F511_01951, F511_07611, F511_20730, F511_15246, F511_31202, F511_23070, F511_05773, F511_14382, F511_34677, F511_01008, F511_22346,
F511_11025, F511_20808, F511_24770, F511_14073, F511_04872, F511_06060, F511_11040, F511_33322, F511_03664, F511_39525, F511_23573, F511_20321, F511_14586, F511_09320, F511_16013, F511_12063, F511_28713, F511_29068, F511_01481, F511_24618, F511_02806, F511_17823, F511_04783, F511_05127, F511_14990,
F511_13024, F511_03801, F511_16023, F511_06029, F511_14822, F511_03088, F511_09283, F511_38993, F511_33347, F511_11738, F511_36365, F511_02739, F511_29427, F511_32877, F511_09583, F511_20882, F511_05249, F511_29287, F511_11165, F511_07736, F511_09567, F511_20176, F511_11992, F511_14185, F511_12223,
F511_06786, F511_09572, F511_04200, F511_14555, F511_16085, F511_05023, F511_06415, F511_28250, F511_03208, F511_12851, F511_17374, F511_27589, F511_18365, F511_23983, F511_15448, F511_32025, F511_23541, F511_08405, F511_13427, F511_11399, F511_40720, F511_11320, F511_08170, F511_33640, F511_33286,
F511_16701, F511_32864, F511_05576, F511_34706, F511_01464, F511_15360, F511_00720, F511_05149, F511_40053, F511_17502, F511_31949, F511_25039, F511_03322, F511_34082, F511_23355, F511_02700, F511_06663, F511_34780, F511_34578, F511_12159, F511_00384, F511_23258, F511_03222, F511_06336, F511_39291,
F511_31326, F511_25583, F511_14084, F511_32003, F511_15898, F511_05096, F511_23421, F511_05036, F511_37154, F511_41592, F511_22068, F511_17514, F511_40503, F511_02570, F511_13554, F511_25873, F511_11190, F511_09172, F511_10600, F511_12502, F511_35923, F511_25053, F511_06045, F511_29459, F511_17627,
F511_34498, F511_09069, F511_39196, F511_03141, F511_15177, F511_37433, F511_08179, F511_41647, F511_15733, F511_10885, F511_16910, F511_02998, F511_25158, F511_03671, F511_11525, F511_18178, F511_10317, F511_22164, F511_29856, F511_37167, F511_07861, F511_29613, F511_25154, F511_42342, F511_16210,
F511_27875, F511_19428, F511_12846, F511_21600, F511_06319, F511_27564, F511_34269, F511_00375, F511_39641, F511_28163, F511_03895, F511_17268, F511_01124, F511_09858, F511_08798, F511_24688, F511_07156, F511_31024, F511_32904, F511_02850, F511_40814, F511_34358, F511_29286, F511_17493, F511_19468,
F511_32318, F511_27225, F511_32815, F511_01103, F511_16293, F511_08829, F511_17817, F511_14849, F511_32775, F511_13980, F511_26987, F511_11030, F511_26990, F511_34563, F511_40565, F511_41626, F511_31632, F511_03055, F511_01495, F511_13400, F511_01978, F511_07742, F511_11325, F511_07612, F511_32683,
F511_23796, F511_26219, F511_05215, F511_00781, F511_21559, F511_10676, F511_19662, F511_08659, F511_30447, F511_05379, F511_00511, F511_09402, F511_39783, F511_08346, F511_21673, F511_35613, F511_36336, F511_38522, F511_26435, F511_38218, F511_07460, F511_11050, F511_03262, F511_11058, F511_02932,
F511_16260, F511_15060, F511_18948, F511_06623, F511_20807, F511_31634, F511_24016, F511_01115, F511_15305, F511_06086, F511_14930, F511_06030, F511_25118, F511_09577, F511_28478, F511_34784, F511_02783, F511_27779, F511_19623, F511_12712, F511_12274, F511_38790, F511_13472, F511_16687, F511_32791,
F511_11792, F511_36950, F511_25900, F511_22692, F511_13668, F511_34838, F511_17328, F511_20001, F511_07750, F511_19062, F511_14715, F511_30779, F511_22102, F511_00033, F511_02650, F511_06529, F511_02393, F511_04999, F511_42630, F511_14109, F511_22040, F511_12020, F511_30166, F511_17622, F511_13471,
F511_18145, F511_11297, F511_10518, F511_29907, F511_29510, F511_12208, F511_40703, F511_29387, F511_15302, F511_04398, F511_10231, F511_03298, F511_38516, F511_00487, F511_28570, F511_13547, F511_41173, F511_23157, F511_00332, F511_06262, F511_11443, F511_35985, F511_07891, F511_11291, F511_01140,
F511_11740, F511_05354, F511_18201, F511_16940, F511_01365, F511_36246, F511_30159, F511_25189, F511_05362, F511_10057, F511_24543, F511_29976, F511_24308, F511_30587, F511_04911, F511_00627, F511_29660, F511_35424, F511_09444, F511_14279, F511_12184, F511_02899, F511_36213, F511_07638, F511_12506,
F511_14187, F511_41256, F511_04302, F511_37034, F511_09089, F511_40967, F511_40148, F511_17810, F511_04505, F511_26930, F511_21686, F511_00390, F511_04756, F511_33909, F511_02238, F511_16460, F511_01578, F511_06724, F511_37843, F511_06314, F511_17952, F511_16124, F511_01526, F511_26063, F511_29796,
F511_38473, F511_07581, F511_30240, F511_30988, F511_09745, F511_35151, F511_15450, F511_39900, F511_19876, F511_20341, F511_05975, F511_10644, F511_02054, F511_37867, F511_39737, F511_07098, F511_16066, F511_35897, F511_23536, F511_28193, F511_28642, F511_19056, F511_11337, F511_35403, F511_11301,
F511_34648, F511_29494, F511_05656, F511_00772, F511_06254, F511_20657, F511_40671, F511_04062, F511_18114, F511_18828, F511_23166, F511_19114, F511_25773, F511_16702, F511_10774, F511_20978, F511_04927, F511_06019, F511_30896, F511_16966, F511_29195, F511_17048, F511_14742, F511_13460, F511_13496,
F511_02753, F511_35485, F511_24601, F511_13077, F511_00442, F511_26773, F511_32987, F511_04713, F511_15832, F511_02445, F511_30969, F511_37861, F511_18167, F511_15658, F511_27947, F511_03755, F511_29481, F511_14790, F511_13609, F511_28563, F511_16926, F511_19977, F511_00561, F511_04787, F511_23940,
F511_03613, F511_24731, F511_24744, F511_38457, F511_30600, F511_02196, F511_10953, F511_09901, F511_12890, F511_26844, F511_10792, F511_42584, F511_03121, F511_29190, F511_02305, F511_36673, F511_38730, F511_04776, F511_34290, F511_19247, F511_39744, F511_03240, F511_10428, F511_03691, F511_35399,
F511_14844, F511_03000, F511_20559, F511_22743, F511_04512, F511_31495, F511_02816, F511_34644, F511_22758, F511_04735, F511_12414, F511_34443, F511_31392, F511_22048, F511_15345, F511_14640, F511_07476, F511_29867, F511_29370, F511_00504, F511_04715, F511_30070, F511_12783, F511_05545, F511_07231,
F511_39275, F511_32461, F511_18969, F511_05500, F511_01355, F511_00783, F511_01319, F511_42341, F511_22289, F511_42223, F511_28432, F511_06661, F511_09306, F511_24944, F511_37975, F511_04303, F511_14437, F511_29224, F511_15657, F511_01060, F511_08750, F511_23358, F511_11878, F511_28888, F511_07680,
F511_13997, F511_05383, F511_35291, F511_07378, F511_16214, F511_02864, F511_18903, F511_13973, F511_40873, F511_35728, F511_07985, F511_05158, F511_20766, F511_13686, F511_23464, F511_16050, F511_42159, F511_10174, F511_20617, F511_14034, F511_00553, F511_40893, F511_06575, F511_26436, F511_34175,
F511_04464, F511_12221, F511_25851, F511_33847, F511_02800, F511_35785, F511_22555, F511_17652, F511_06101, F511_37623, F511_12237, F511_27732, F511_34193, F511_07184, F511_35213, F511_00176, F511_08054, F511_06468, F511_00466, F511_10187, F511_03990, F511_39383, F511_37305, F511_21787, F511_31105,
F511_11137, F511_24940, F511_20244, F511_09934, F511_19438, F511_22350, F511_06320, F511_13044, F511_30880, F511_11621, F511_18361, F511_42606, F511_08398, F511_20084, F511_14457, F511_24144, F511_24710, F511_07519, F511_04045, F511_16249, F511_31004, F511_26981, F511_27516, F511_27297, F511_12210,
F511_40418, F511_09381, F511_41838, F511_25395, F511_34737, F511_38372, F511_08018, F511_42667, F511_34692, F511_05164, F511_04828, F511_32139, F511_08337, F511_28481, F511_30106, F511_30428, F511_40496, F511_26286, F511_27273, F511_30416, F511_00393, F511_37644, F511_04386, F511_03314, F511_10512,
F511_28346, F511_36049, F511_41499, F511_20104, F511_00649, F511_07338, F511_24007, F511_26664, F511_17979, F511_05623, F511_02911, F511_08094, F511_42494, F511_37750, F511_12582, F511_17275, F511_35840, F511_18652, F511_11859, F511_11858, F511_14988, F511_08364, F511_01078, F511_28742, F511_11340,
F511_26114, F511_06097, F511_14518, F511_24740, F511_06965, F511_14780, F511_22392, F511_22722, F511_23233, F511_24741, F511_28788, F511_39843, F511_02628, F511_10012, F511_03249, F511_28775, F511_33650, F511_10830
